Calvin cycle in Mesorhizobium zhangyense

Class: Carbohydrate biosynthesis. Proteins placed by automatic annotation (unreviewed entries).

Member: fructose-bisphosphate aldolase (EC 4.1.2.13). Genes: G6N74_09520 (A0A7C9V6W4)
  beta-D-fructose 1,6-bisphosphate = D-glyceraldehyde 3-phosphate + dihydroxyacetone phosphate [RHEA:14729]
